Pantothenate/CoA biosynthesis in Novisyntrophococcus fermenticellae JN500902

Genome GCF_018866245.1 (Clostridia); 4 of 13 orthologous groups present.

- PanE, Ketopantoate reductase (COG1893; EC 1.1.1.169): KNL20_RS01995 (WP_230398991.1, 312 aa), KNL20_RS14655 (WP_230398471.1, 302 aa)
- CoaBC, Phosphopantothenoylcysteine synthetase (COG0452; EC 4.1.1.36;EC 6.3.2.5): KNL20_RS08935 (WP_230397430.1, 400 aa)
- CoaD, Phosphopantetheine adenylyltransferase (COG0669; EC 2.7.7.3): KNL20_RS07040 (WP_230399886.1, 163 aa)
- CoaE, Dephospho-CoA kinase (COG0237; EC 2.7.1.24): KNL20_RS08425 (WP_230397340.1, 199 aa)
Not found in this genome: PanB (COG0413), PanD (COG0853), GadA (COG0076), PanC (COG0414), aPPS (COG1701), CoaA (COG1072), PanK (COG5146), PoK (COG1829), CAB4 (COG1019)
